Amino acid metabolism > degradation > lysine > D-2-hydroxyglutarate synthase
Sorghum bicolor, MapMan bin assignment (PLAZA 5.0)

Identifier: 4.2.4.3
Parent bin: Amino acid metabolism > degradation > lysine

Genes assigned to this bin (1):
- LOC8059264 (uncharacterized LOC8059264)
